Organism: Flavobacterium enshiense DK69. Proteins placed by automatic annotation (unreviewed entries).

Sub-pathway: FAD from FMN
Step 1 of 1: FAD synthase (EC 2.7.7.2); riboflavin kinase (EC 2.7.1.26). Genes: Q767_07820 (V6SAS0)
  FMN + ATP + H(+) = FAD + diphosphate [RHEA:17237]
  riboflavin + ATP = FMN + ADP + H(+) [RHEA:14357]

Pathway: FAD biosynthesis (cofactor biosynthesis) in Flavobacterium enshiense DK69.
